A KEGG organism pathway
Organism: Luteitalea sp. TBR-22 (Prokaryotes > Bacteria > Acidobacteriota > Luteitalea)
Derived from the reference map by orthology, which does not show that the pathway is active here.

Genes:
eno (TBR22_A05030): enolase [K01689; EC 4.2.1.11]
pnp (TBR22_A37650): polyribonucleotide nucleotidyltransferase [K00962; EC 2.7.7.8]
TBR22_A20760: hypothetical protein [K11927; EC 5.6.2.7]
rnr (TBR22_A31490): ribonuclease R [K12573; EC 3.1.13.1]
cshA (TBR22_A52180): DEAD-box ATP-dependent RNA helicase CshA [K05592; EC 5.6.2.7]
TBR22_A16380: hypothetical protein [K03654; EC 5.6.2.4]
recQ (TBR22_A22000): ATP-dependent DNA helicase RecQ [K03654; EC 5.6.2.4]
rho_1 (TBR22_A28030): transcription termination factor Rho [K03628]
rho_2 (TBR22_A43850): transcription termination factor Rho [K03628]
rny (TBR22_A19350): ribonuclease Y [K18682; EC 3.1.-.-]
rnj (TBR22_A28230): ribonuclease J [K12574; EC 3.1.-.-]
dnaK (TBR22_A33930): chaperone protein DnaK [K04043]
groL (TBR22_A31440): 60 kDa chaperonin [K04077; EC 5.6.1.7]
TBR22_A33530: RNA-binding protein Hfq [K03666]
ppk (TBR22_A29600): polyphosphate kinase [K00937; EC 2.7.4.1]
TBR22_A04060: polyphosphate kinase 2 [K22468; EC 2.7.4.34]
pcnB (TBR22_A04700): poly(A) polymerase I [K00970; EC 2.7.7.19]

Name of this pathway: RNA degradation - Luteitalea sp. TBR-22
KEGG pathway lub03018
Class: Genetic Information Processing > Folding, sorting and degradation
